Organism: Lolium perenne
Source: MapMan bin assignment (PLAZA 5.0)

Small GTPase (1):
V3.Lp_chr4_0G8406

Nucleotide exchange factor (8):
V3.Lp_chr4_0G1346, V3.Lp_chr4_0G1350, V3.Lp_chr4_0G1364, V3.Lp_chr4_0G1376, V3.Lp_chr4_0G1386, V3.Lp_chr4_0G1422, V3.Lp_chr4_0G1436, V3.Lp_chr4_0G22800

Canonical effector (1):
V3.Lp_chr7_0.1G12128

Plant-specific effector (1):
V3.Lp_chr5_0G18734

MON1-CCZ1 nucleotide exchange factor complex (2):
V3.Lp_chr3_0G25984 V3.Lp_chr7_0.1G5654

MapMan bin: Vesicle trafficking > post-Golgi trafficking > vesicle tethering > RAB5-RAB7-dependent pathway
Identifier: 22.3.4.5
Parent bin: Vesicle trafficking > post-Golgi trafficking > vesicle tethering
Child terms with annotated genes: Vesicle trafficking > post-Golgi trafficking > vesicle tethering > RAB5-RAB7-dependent pathway > small GTPase (RAB5) (1); Vesicle trafficking > post-Golgi trafficking > vesicle tethering > RAB5-RAB7-dependent pathway > RAB5 nucleotide exchange factor (VPS9) (8); Vesicle trafficking > post-Golgi trafficking > vesicle tethering > RAB5-RAB7-dependent pathway > RAB5 canonical effector (EREX) (1); Vesicle trafficking > post-Golgi trafficking > vesicle tethering > RAB5-RAB7-dependent pathway > RAB5 plant-specific effector (PUF2) (1); Vesicle trafficking > post-Golgi trafficking > vesicle tethering > RAB5-RAB7-dependent pathway > MON1-CCZ1 RAB7 nucleotide exchange factor complex (2)
